Organism: Homo sapiens

Components:
TEX9 (Testis-expressed protein 9, UniProt Q8N6V9)
CCDC112 (Coiled-coil domain-containing protein 112, UniProt Q8NEF3)
CCDC148 (Coiled-coil domain-containing protein 148, UniProt Q8NFR7)

hu.MAP: huMAP3_05177.1
Evidence: machine learning method evidence used in automatic assertion (ECO:0008004)

Complex: Predicted complex CCDC112-CCDC148-TEX9
Complex Portal accession: CPX-16197